Mycobactin biosynthesis in Gordonia effusa NBRC 100432

Class: Siderophore biosynthesis. Proteins placed by automatic annotation (unreviewed entries).

Other members. Genes: GOEFS_036_00430 (H0QXQ3), GOEFS_036_00440 (H0QXQ4), GOEFS_036_00460 (H0QXQ6), GOEFS_036_00510 (H0QXR1), GOEFS_043_00010 (H0QYR2), GOEFS_091_00680 (H0R3C4), GOEFS_096_00010 (H0R423), GOEFS_096_00020 (H0R424), GOEFS_096_00510 (H0R473), GOEFS_105_00190 (H0R4K7), GOEFS_120_00550 (H0R694), GOEFS_120_00560 (H0R695), GOEFS_120_00570 (H0R696)
